Organism: Fragaria vesca
Source: MapMan bin assignment (PLAZA 5.0)

Synthase (2):
FvH4_1g16270, FvH4_3g08120

MapMan bin: Secondary metabolism > phenolics > coumarin biosynthesis
Identifier: 9.2.3
Parent bin: Secondary metabolism > phenolics
Child terms with annotated genes: Secondary metabolism > phenolics > coumarin biosynthesis > coumarin synthase (COSY) (2)
